EMBL GEMs Kutzneria albida DSM 43870: Aromatic Compounds Degradation, Toluene Pathway
Organism: Kutzneria albida DSM 43870
5 reactions and 5 genes.
The model file names no subsystems; reactions are grouped by the subsystem or pathway that their identifiers have in BiGG, VMH, KEGG or MetaCyc, so a group may be only a fragment of its pathway.

1. Catechol 2 3 dioxygenase, EC 1.13.11.2
   O2 + Catechol → 2-Hydroxymuconate semialdehyde  (cytosol)
   Genes: WP_081789419.1

2. 2 Hydroxymuconate semialdehyde, EC 1.2.1.85
   H2O + Nicotinamide adenine dinucleotide + 2-Hydroxymuconate semialdehyde → 3 H+ + Nicotinamide adenine dinucleotide - reduced + 2-Hydroxymuconate  (cytosol)
   Genes: WP_025355629.1

3. 4 oxalocrotonate tautomerase, EC 5.3.2.6
   2-Hydroxymuconate ⇌ 4-oxalocrotonate  (cytosol)
   Genes: WP_025356035.1

4. 4 oxalocrotonate decarboxylase
   H+ + 4-oxalocrotonate → CO2 + 2-Oxopent-4-enoate  (cytosol)
   Genes: WP_042221650.1

5. 2 hydroxymuconic semi aldehyde, EC 3.7.1.9
   H2O + 2-Hydroxymuconate semialdehyde → Formate + 2 H+ + 2-Oxopent-4-enoate  (cytosol)
   Genes: WP_025359561.1